Organism: Alcanivorax sediminis. Proteins placed by automatic annotation (unreviewed entries).

Sub-pathway: D-alanine from L-alanine
Step 1 of 1: alanine racemase (EC 5.1.1.1). Genes: alr (GFN93_06390, A0A6N7LXA0)
  L-alanine = D-alanine [RHEA:20249]

Pathway: D-alanine biosynthesis (amino-acid biosynthesis) in Alcanivorax sediminis.
